One subsystem of EMBL GEMs Bacillus bogoriensis ATCC BAA 922, a genome-scale metabolic model of Bacillus bogoriensis ATCC BAA 922: 3 reactions and 5 genes.
The model file names no subsystems; reactions are grouped by the subsystem or pathway that their identifiers have in BiGG, VMH, KEGG or MetaCyc, so a group may be only a fragment of its pathway.

1. FMN reductase  NADPH dependent
   FMN + H+ + Nicotinamide adenine dinucleotide phosphate - reduced -> Nicotinamide adenine dinucleotide phosphate + Flavin mononucleotide reduced  (cytosol)
   Genes: WP_084309242.1

2. Menaquinol oxidase  71 protons
   2 H+ [cytosol] + 0.5 O2 [cytosol] + Menaquinol 7 [cytosol] -> H2O [cytosol] + 2 H+ [extracellular space] + Menaquinone 7 [cytosol]
   Genes: WP_026672719.1 and WP_026672720.1

3. NADH dehydrogenase  Menaquinone 7  no proton
   H+ + Nicotinamide adenine dinucleotide - reduced + Menaquinone 7 -> Nicotinamide adenine dinucleotide + Menaquinol 7  (cytosol)
   Genes: WP_026671827.1 or WP_084309264.1

Subsystem: Membrane bioenergetics